A pathway in Pan troglodytes.

Interactions:
- glucose -> glucose (catalysed by SLC2A1; Rhea 60377)
- glucose => alpha-D-Glucose 6-phosphate (catalysed by HK2, HK1; Rhea 17826)
- alpha-D-Glucose 6-phosphate + NADP+ [extracellular region] => D-Ribulose 5-phosphate [extracellular region] + NADPH [extracellular region] (Rhea 13678)
- alpha-D-Glucose 6-phosphate => D-Fructose 6-phosphate (catalysed by GPI; Rhea 11817)
- D-Ribulose 5-phosphate [extracellular region] => D-Xylulose 5-phosphate [extracellular region] (catalysed by RPE [extracellular region]; Rhea 13678)
- D-Ribulose 5-phosphate [extracellular region] => D-Ribose 5-phosphate [extracellular region] (catalysed by RPIA [extracellular region]; Rhea 14659)
- D-Fructose 6-phosphate => D-glucosamine 6-phosphate [extracellular region] (catalysed by GFPT1 [extracellular region]; Rhea 13238)
- D-Fructose 6-phosphate => D-Fructose 1,6-bisphosphate (catalysed by PFKL; Rhea 16110)
- D-glucosamine 6-phosphate [extracellular region] => AcGlcN6P [extracellular region] (catalysed by GNPNAT1 [extracellular region]; Rhea 10293)
- AcGlcN6P [extracellular region] => AcGlcN1P [extracellular region] (catalysed by PGM3 [extracellular region]; Rhea 23806)
- AcGlcN1P [extracellular region] => UDP-GlcNAc [extracellular region] (catalysed by UAP1 [extracellular region]; Rhea 13510)
- D-Fructose 1,6-bisphosphate => pyruvate (catalysed by PKM; dashed line)
- pyruvate => lactate (catalysed by LDHA; Rhea 23446)
- pyruvate => S-acetyl-CoA [mitochondria] (catalysed by PDHA1:DLD:DLAT:PDHB:PDHX complex; Rhea 28043)
- lactate -> lactate (catalysed by SLC16A1, SLC16A4; Rhea 34988)
- lactate => pyruvate (catalysed by LDHA; Rhea 23445)
- lactate -> lactate (catalysed by SLC16A1, SLC16A4; Rhea 34989)
- S-acetyl-CoA [mitochondria] => citrate [mitochondria] (catalysed by CS [mitochondria]; Rhea 16846)
- citrate [mitochondria] -> citrate
- citrate [mitochondria] => Oxoglutaric acid [mitochondria] (dashed line)
- citrate => S-acetyl-CoA (catalysed by ACLY; Rhea 21162)
- S-acetyl-CoA => HMG-CoA (catalysed by HMGCS2; Rhea 10189)
- S-acetyl-CoA => fatty acids (catalysed by FASN; Rhea 14994)
- HMG-CoA => cholesterol (catalysed by HMGCR)
- cholesterol => cholesterol esters [mitochondria] (catalysed by SOAT1; Rhea 17730)
- Oxoglutaric acid [mitochondria] => succinyl-CoA [mitochondria]
- succinyl-CoA [mitochondria] => Oxaloacetic acid [mitochondria] (dashed line)
- Oxaloacetic acid [mitochondria] => Aspartic acid [mitochondria] (catalysed by GOT2 [mitochondria]; Rhea 21826)
- Oxaloacetic acid [mitochondria] => citrate [mitochondria]
- Aspartic acid [mitochondria] -> Aspartic acid
- Aspartic acid => Oxaloacetic acid (catalysed by GOT1; Rhea 21825)
- Oxaloacetic acid => malates (catalysed by MDH1; Rhea 21434)
- malates => pyruvate (catalysed by ME1; Rhea 18254)
- KRAS stimulates SLC2A1 (PMID 34219130, 34766124, 32122374)
- TP53 stimulates SLC2A1 (PMID 34219130)
- KRAS stimulates HK1 (PMID 34219130, 34766124, 32122374)
- KRAS stimulates HK2 (PMID 34219130, 34766124, 32122374)
- KRAS [extracellular region] stimulates RPE [extracellular region] (PMID 32122374)
- KRAS [extracellular region] stimulates RPIA [extracellular region] (PMID 32122374)
- KRAS stimulates PFKL (PMID 34219130, 34766124, 32122374)
- KRAS [extracellular region] stimulates GFPT1 [extracellular region] (PMID 34219130, 34766124, 32122374)
- KRAS stimulates MDH1 (PMID 32122374, 33117704)
- KRAS stimulates ME1 (PMID 32122374, 33117704)
- KRAS -| CARM1 (PMID 32122374, 33117704)
- CARM1 -| MDH1
- KRAS stimulates GOT1 (PMID 32122374, 33117704)
- KRAS -| PDHX (PMID 32122374)
- KRAS stimulates LDHA (PMID 34766124, 32122374)
- KRAS [mitochondria] -| GLUD1 [mitochondria] (PMID 32122374)
- glutamate [mitochondria] => Oxoglutaric acid [mitochondria] (catalysed by GLUD1 [mitochondria]; Rhea 15134)
- TP53 [mitochondria] stimulates GLS2 [mitochondria] (PMID 33117704)
- TP53 stimulates SOAT1 (PMID 34766124)
- KRAS stimulates SLC7A5 (PMID 33117704)
- KRAS stimulates SLC1A5 (PMID 32122374, 33117704)
- glutamine -> glutamine (catalysed by SLC1A5; Rhea 68237)
- glutamine => glutamate [mitochondria] (catalysed by GLS2 [mitochondria]; Rhea 15890)
- glutamate [mitochondria] => Oxoglutaric acid [mitochondria] + NEAA [mitochondria] (catalysed by GPT [mitochondria]; Rhea 19455)
- BCAA -> BCAA (catalysed by SLC43A1, SLC7A5; Rhea 29704)
- BCAA -> BCAA [mitochondria]
- BCAA [mitochondria] + Oxoglutaric acid [mitochondria] => BCKA [mitochondria] + glutamate [mitochondria] (catalysed by BCAT2 [mitochondria]; Reactome R-HSA-70724)
- BCKA [mitochondria] => succinyl-CoA [mitochondria] (catalysed by BCKDHA [mitochondria])
- LDL -> fatty acids (catalysed by LDLR)
- LDL -> cholesterol (catalysed by LDLR)

Genes and proteins (42): PFKL, MDH1, CARM1, HK2, SOAT1, GPT, SLC16A4, SLC43A1, PGM3, KRAS, HK1, HMGCS2, GFPT1, PKM, SLC2A1, LDHA, CS, ACLY, GLS2, GOT1, PDHA1, BCKDHA, GLUD1, DLD, ME1, RPIA, GNPNAT1, SLC16A1, GOT2, HMGCR, FASN, UAP1, DLAT, PDHB, SLC1A5, LDLR, RPE, GPI, BCAT2, TP53, SLC7A5, PDHX

Metabolites: D-Ribulose 5-phosphate, cholesterol esters, BCKA, D-Ribose 5-phosphate, NADPH, lactate, NEAA, D-Fructose 1,6-bisphosphate, UDP-GlcNAc, glucose, fatty acids, Aspartic acid, NADP+, D-Xylulose 5-phosphate, D-Fructose 6-phosphate, LDL, citrate, S-acetyl-CoA, Oxaloacetic acid, AcGlcN1P, BCAA, cholesterol, glutamine, glutamate, Oxoglutaric acid, D-glucosamine 6-phosphate, pyruvate, succinyl-CoA, malates, HMG-CoA, AcGlcN6P, alpha-D-Glucose 6-phosphate

Pathway name: Metabolic reprogramming in pancreatic cancer
Organism: Pan troglodytes. WikiPathways WP5220.
This pathway was inferred from Homo sapiens pathway WP5220.gpml (WP5220_r134560) with a 100.0% conversion rate.
Classified as: hexosamine biosynthetic pathway; pancreatic cancer pathway; altered lipid metabolic pathway; citric acid cycle pathway; pentose phosphate pathway; pancreatic cancer; altered citric acid cycle pathway

This pathway model displays the interactions between KRAS and TP53 mutations and pancreatic cancer cells. As a consequence of these mutations, the cell undergoes reprogramming of glucose, lipid and amino acid metabolism, thereby affecting the pentose phosphate pathway (PPP), hexosamine biosynthetic pathway (HBP) and the tricarboxylic acid (TCA) cycle. The pathway curation is largely based on Figure 2 of the review article by Wang et al. in 2021 (https://doi.org/10.1038/s41392-021-00659-4).

Diagram labels: PANCREATIC CANCER CELL; Legend; Mutated KRAS / p53; Pentose phosphate pathway; Oxidative; Nonoxidative; Hexosamine biosynthetic pathway; MITOCHONDRIA; TCA cycle
Notes on components:
- BCKA: Branched-chain keto acid (BCKA)
- PFKL: ATP-dependent 6-phosphofructokinase, liver type
- MDH1: Malate dehydrogenase, cytoplasmic
- CARM1: Histone-arginine methyltransferase CARM1
- SOAT1: Sterol O-acyltransferase 1
- GPT: Alanine aminotransferase 1
- NEAA: Full name: Non-Essential Amino Acids
- UDP-GlcNAc: Full name: UDP-N-acetyl-D-glucosamine
- SLC16A4: Monocarboxylate transporter 5
- SLC43A1: Large neutral amino acids transporter small subunit 3
- PGM3: Phosphoacetylglucosamine mutase
- HMGCS2: Hydroxymethylglutaryl-CoA synthase, mitochondrial
- GFPT1: Glutamine-fructose-6-phosphate aminotransferase [isomerizing] 1
- PKM: Pyruvate kinase PKM
- SLC2A1: Solute carrier family 2, facilitated glucose transporter member 1
- LDHA: L-lactate dehydrogenase A chain
- CS: Citrate synthase, mitochondrial
- AcGlcN1P: Full name: N-Acetyl-D-glucosamine 1-phosphate
- BCAA: Branched chain amino acids (Leu, Ile, Val)
- ACLY: ATP-citrate synthase
- GLS2: Glutaminase liver isoform, mitochondrial
- GOT1: Aspartate aminotransferase, cytoplasmic
- PDHA1: Pyruvate dehydrogenase E1 component subunit alpha, somatic form, mitochondrial
- BCKDHA: 2-oxoisovalerate dehydrogenase subunit alpha, mitochondrial
- GLUD1: Glutamate dehydrogenase 1, mitochondrial
- DLD: Dihydrolipoyl dehydrogenase, mitochondrial
- ME1: NADP-dependent malic enzyme
- RPIA: Ribose-5-phosphate isomerase
- GNPNAT1: Glucosamine 6-phosphate N-acetyltransferase
- SLC16A1: Monocarboxylate transporter 1
- GOT2: Aspartate aminotransferase, mitochondrial
- HMGCR: 3-hydroxy-3-methylglutaryl-coenzyme A reductase
- FASN: Fatty acid synthase
- UAP1: UDP-N-acetylhexosamine pyrophosphorylase
- DLAT: Dihydrolipoyllysine-residue acetyltransferase component of pyruvate dehydrogenase complex, mitochondrial
- PDHB: Pyruvate dehydrogenase E1 component subunit beta, mitochondrial
- SLC1A5: Neutral amino acid transporter B(0)
- LDLR: Low-density lipoprotein receptor
- RPE: Ribulose-phosphate 3-epimerase
- GPI: Glucose-6-phosphate isomerase
- BCAT2: Branched-chain-amino-acid aminotransferase, mitochondrial
- AcGlcN6P: Full name: N-acetyl-D-glucosamine 6-phosphate
- SLC7A5: Large neutral amino acids transporter small subunit 1
- PDHX: Pyruvate dehydrogenase protein X component, mitochondrial
References:
- Wang S et al. (2021) The molecular biology of pancreatic adenocarcinoma: translational challenges and clinical perspectives. Signal Transduct Target Ther. PMID 34219130
- Xu R et al. (2020) Reprogramming of Amino Acid Metabolism in Pancreatic Cancer: Recent Advances and Therapeutic Strategies. Front Oncol. PMID 33117704
- Suzuki T et al. (2020) The biological role of metabolic reprogramming in pancreatic cancer. MedComm (2020). PMID 34766124
- Qin C et al. (2020) Metabolism of pancreatic cancer: paving the way to better anticancer strategies. Mol Cancer. PMID 32122374